Lipopolysaccharide biosynthesis in Aeromonas diversa CDC 2478-85

Class: Bacterial outer membrane biogenesis. Proteins placed by automatic annotation (unreviewed entries).

Member: 3-deoxy-8-phosphooctulonate synthase (EC 2.5.1.55). Genes: kdsA (G114_08562, N9VL06)
  D-arabinose 5-phosphate + phosphoenolpyruvate + H2O = 3-deoxy-alpha-D-manno-2-octulosonate-8-phosphate + phosphate [RHEA:14053]
Member: Kdo2-lipid IVA acyltransferase (EC 2.3.1.241). Genes: lpxL (G114_04458, N9U496)
  an alpha-Kdo-(2->4)-alpha-Kdo-(2->6)-lipid IVA + a fatty acyl-[ACP] = an alpha-Kdo-(2->4)-alpha-Kdo-(2->6)-(acyl)-lipid IVA + holo-[ACP] [RHEA:69396]
Member: acyl-Kdo2-lipid IVA acyltransferase (EC 2.3.1.243). Genes: lpxM (G114_17479, N9TWU4), lpxM (G114_06782, N9U2M5)
  an alpha-Kdo-(2->4)-alpha-Kdo-(2->6)-(acyl)-lipid IVA + a fatty acyl-[ACP] = an alpha-Kdo-(2->4)-alpha-Kdo-(2->6)-lipid A + holo-[ACP] [RHEA:69400]
